# RNA biosynthesis > DNA-dependent RNA polymerase (Pol) complexes > Pol I-V shared regulatory components > subunit 7

Organism: Lactuca sativa
Source: MapMan bin assignment (PLAZA 5.0)

Genes assigned to this bin (3):
- Lsat_1_v5_gn_3_125580
- Lsat_1_v5_gn_5_161301
- Lsat_1_v5_gn_3_125620

Identifier: 15.1.6.5
Parent bin: RNA biosynthesis > DNA-dependent RNA polymerase (Pol) complexes > Pol I-V shared regulatory components
